Phosphatidylethanolamine biosynthesis in Manihot esculenta

Class: Phospholipid metabolism. Proteins placed by automatic annotation (unreviewed entries).

Sub-pathway: phosphatidylethanolamine from CDP-diacylglycerol
Step 1 of 2: CDP-diacylglycerol--serine O-phosphatidyltransferase (EC 2.7.8.8). Genes: MANES_06G063400v8 (A0A251L344), MANES_14G109300v8 (A0A2C9UKN4)
  a CDP-1,2-diacyl-sn-glycerol + L-serine = a 1,2-diacyl-sn-glycero-3-phospho-L-serine + CMP + H(+) [RHEA:16913]
Step 2 of 2: phosphatidylserine decarboxylase (EC 4.1.1.65). Genes: PSD2 (MANES_10G117200v8, A0A2C9V7H9), PSD2 (MANES_07G024800v8, A0A2C9VHU6), MANES_01G082200v8 (A0A2C9WJC7)
  a 1,2-diacyl-sn-glycero-3-phospho-L-serine + H(+) = a 1,2-diacyl-sn-glycero-3-phosphoethanolamine + CO2 [RHEA:20828]

Sub-pathway: phosphatidylethanolamine from ethanolamine
Step 2 of 3: ethanolamine-phosphate cytidylyltransferase (EC 2.7.7.14). Genes: MANES_15G099300v8 (A0A2C9UFM4), MANES_09G119700v8 (A0A2C9VBJ2), MANES_08G166100v8 (A0A2C9VGX7)
  phosphoethanolamine + CTP + H(+) = CDP-ethanolamine + diphosphate [RHEA:24592]
